Organism: Penicillium arizonense. Proteins placed by automatic annotation (unreviewed entries).

Sub-pathway: L-serine from 3-phospho-D-glycerate
Step 1 of 3: phosphoglycerate dehydrogenase (EC 1.1.1.95). Genes: PENARI_c025G11710 (A0A1F5L6S7)
  (2R)-3-phosphoglycerate + NAD(+) = 3-phosphooxypyruvate + NADH + H(+) [RHEA:12641]
Step 2 of 3: phosphoserine transaminase (EC 2.6.1.52). Genes: PENARI_c003G10510 (A0A1F5LS59)
  O-phospho-L-serine + 2-oxoglutarate = 3-phosphooxypyruvate + L-glutamate [RHEA:14329]
  4-(phosphooxy)-L-threonine + 2-oxoglutarate = (R)-3-hydroxy-2-oxo-4-phosphooxybutanoate + L-glutamate [RHEA:16573]

Not placed at a step:
Other members. Genes: PENARI_c006G10338 (A0A1F5LLG8)

Pathway: L-serine biosynthesis (amino-acid biosynthesis) in Penicillium arizonense.
